A KEGG organism pathway
Organism: Alteromonas ulvae (Prokaryotes > Bacteria > other Gammaproteobacteria > Alteromonas)
Derived from the reference map by orthology, which does not show that the pathway is active here.
Only part of this genome's gene assignments is listed here.

## Reaction sequence 1
1. D-Fructose 6-phosphate => D-Glucosamine 6-phosphate. L-Glutamine + D-Fructose 6-phosphate <=> L-Glutamate + D-Glucosamine 6-phosphate (R00768, EC 2.6.1.16). Catalysed by glutamine---fructose-6-phosphate transaminase (isomerizing): nagB-II (ACOJR9_14290), glmS (ACOJR9_16560), glmS (ACOJR9_17930).
2. D-Glucosamine 6-phosphate <=> alpha-D-Glucosamine 1-phosphate. alpha-D-Glucosamine 1-phosphate <=> D-Glucosamine 6-phosphate (R02060, EC 5.4.2.10). Catalysed by phosphoglucosamine mutase: glmM (ACOJR9_10555), glmM (ACOJR9_16555).
3. alpha-D-Glucosamine 1-phosphate => N-Acetyl-alpha-D-glucosamine 1-phosphate. Acetyl-CoA + alpha-D-Glucosamine 1-phosphate <=> CoA + N-Acetyl-alpha-D-glucosamine 1-phosphate (R05332, EC 2.3.1.157). Catalysed by bifunctional UDP-N-acetylglucosamine pyrophosphorylase / glucosamine-1-phosphate N-acetyltransferase: glmU (ACOJR9_17945).
4. N-Acetyl-alpha-D-glucosamine 1-phosphate => UDP-N-acetyl-alpha-D-glucosamine. UTP + N-Acetyl-alpha-D-glucosamine 1-phosphate <=> Diphosphate + UDP-N-acetyl-alpha-D-glucosamine (R00416, EC 2.7.7.23). Catalysed by bifunctional UDP-N-acetylglucosamine pyrophosphorylase / glucosamine-1-phosphate N-acetyltransferase: glmU.
5. UDP-N-acetyl-alpha-D-glucosamine => UDP-N-acetyl-3-(1-carboxyvinyl)-D-glucosamine. Phosphoenolpyruvate + UDP-N-acetyl-alpha-D-glucosamine <=> UDP-N-acetyl-3-(1-carboxyvinyl)-D-glucosamine + Orthophosphate (R00660, EC 2.5.1.7). Catalysed by UDP-N-acetylglucosamine 1-carboxyvinyltransferase: murA (ACOJR9_03840).
6. UDP-N-acetyl-3-(1-carboxyvinyl)-D-glucosamine => UDP-N-acetylmuramate. UDP-N-acetylmuramate + NAD+ <=> UDP-N-acetyl-3-(1-carboxyvinyl)-D-glucosamine + NADH + H+ (R03191, EC 1.3.1.98). Catalysed by UDP-N-acetylmuramate dehydrogenase: murB (ACOJR9_16355). Alternatively: UDP-N-acetylmuramate + NADP+ <=> UDP-N-acetyl-3-(1-carboxyvinyl)-D-glucosamine + NADPH + H+ (R03192, EC 1.3.1.98). Catalysed by UDP-N-acetylmuramate dehydrogenase: murB.

## Reaction sequence 2
1. alpha-D-Glucose => alpha-D-Glucose 6-phosphate. ATP + alpha-D-Glucose <=> ADP + alpha-D-Glucose 6-phosphate (R01786, EC 2.7.1.2). Catalysed by glucokinase: ACOJR9_11650.
2. alpha-D-Glucose 6-phosphate <=> D-Glucose 1-phosphate. D-Glucose 1-phosphate <=> alpha-D-Glucose 6-phosphate (R00959, EC 5.4.2.2). Catalysed by phosphoglucomutase: pgm (ACOJR9_07520).
3. D-Glucose 1-phosphate <=> UDP-glucose. UTP + D-Glucose 1-phosphate <=> Diphosphate + UDP-glucose (R00289, EC 2.7.7.9). Catalysed by UTP--glucose-1-phosphate uridylyltransferase: galU (ACOJR9_04685).

## Reaction sequence 3
1. alpha-D-Galactose => alpha-D-Galactose 1-phosphate. ATP + alpha-D-Galactose <=> ADP + alpha-D-Galactose 1-phosphate (R01092, EC 2.7.1.6). Catalysed by galactokinase: galK (ACOJR9_01470).
2. alpha-D-Galactose 1-phosphate <=> UDP-alpha-D-galactose. UDP-glucose + alpha-D-Galactose 1-phosphate <=> D-Glucose 1-phosphate + UDP-alpha-D-galactose (R00955, EC 2.7.7.12). Catalysed by UDPglucose--hexose-1-phosphate uridylyltransferase: ACOJR9_01465.

## Reaction sequence 4
1. UDP-glucose => UDP-glucuronate. UDP-glucose + H2O + 2 NAD+ <=> UDP-glucuronate + 2 NADH + 2 H+ (R00286, EC 1.1.1.22). Catalysed by UDPglucose 6-dehydrogenase: ACOJR9_16510.
2. UDP-glucuronate <=> UDP-D-galacturonate (R01385, EC 5.1.3.6). Catalysed by UDP-glucuronate 4-epimerase: ACOJR9_13385.

## Reaction sequence 5
1. UDP-glucose <=> UDP-alpha-D-galactose (R00291, EC 5.1.3.2). Catalysed by UDP-glucose 4-epimerase: galE (ACOJR9_04630).
2. UDP-alpha-D-galactose <=> UDP-alpha-D-galactofuranose (R00505, EC 5.4.99.9). Catalysed by UDP-galactopyranose mutase: glf (ACOJR9_00355).

## Reaction sequence 6 (genes listed for only part of it)
1. D-Mannose => D-Mannose 6-phosphate. Reaction R01326.
2. D-Mannose 6-phosphate <=> D-Mannose 1-phosphate (R01818, EC 5.4.2.8). Catalysed by phosphomannomutase: ACOJR9_16655.
3. D-Mannose 1-phosphate <=> GDP-mannose. GTP + D-Mannose 1-phosphate <=> Diphosphate + GDP-mannose (R00885, EC 2.7.7.13). Catalysed by mannose-1-phosphate guanylyltransferase: ACOJR9_16650.

## Further reactions
  1,6-Anhydro-N-acetyl-beta-muramate => N-Acetylmuramic acid 6-phosphate. ATP + 1,6-Anhydro-N-acetyl-beta-muramate + H2O <=> ADP + N-Acetylmuramic acid 6-phosphate (R12755, EC 2.7.1.170). Catalysed by anhydro-N-acetylmuramic acid kinase: ACOJR9_15175.
  UDP-N-acetyl-alpha-D-glucosamine <=> UDP-N-acetyl-D-mannosamine (R00420, EC 5.1.3.14). Catalysed by UDP-N-acetylglucosamine 2-epimerase (non-hydrolysing): wecB (ACOJR9_16630).
  N-Acetyl-D-glucosamine 6-phosphate => D-Glucosamine 6-phosphate. N-Acetyl-D-glucosamine 6-phosphate + H2O <=> D-Glucosamine 6-phosphate + Acetate (R02059, EC 3.5.1.25). Catalysed by N-acetylglucosamine-6-phosphate deacetylase: nagA (ACOJR9_14285).
  D-Glucosamine => D-Glucosamine 6-phosphate. ATP + D-Glucosamine <=> ADP + D-Glucosamine 6-phosphate (R01961, EC 2.7.1.8). Catalysed by glucosamine kinase: ACOJR9_04305, ACOJR9_14295.
  Chitobiose => N-Acetyl-D-glucosamine. Chitobiose + H2O <=> 2 N-Acetyl-D-glucosamine (R00022, EC 3.2.1.52). Catalysed by beta-N-acetylhexosaminidase: ACOJR9_02430, nagZ (ACOJR9_08065); hexosaminidase: ACOJR9_14300.
  N-Acetylmuramic acid 6-phosphate <=> N-Acetyl-D-glucosamine 6-phosphate. (R)-Lactate + N-Acetyl-D-glucosamine 6-phosphate <=> N-Acetylmuramic acid 6-phosphate + H2O (R08555, EC 4.2.1.126). Catalysed by N-acetylmuramic acid 6-phosphate etherase: murQ (ACOJR9_02440).
  alpha-D-Glucose 6-phosphate <=> beta-D-Fructose 6-phosphate (R02740, EC 5.3.1.9). Catalysed by glucose-6-phosphate isomerase: pgi (ACOJR9_14850).
  alpha-D-Glucose 6-phosphate <=> D-Fructose 6-phosphate (R13199, EC 5.3.1.9). Catalysed by glucose-6-phosphate isomerase: pgi.
  D-Glucose 1-phosphate <=> ADP-glucose. ATP + D-Glucose 1-phosphate <=> Diphosphate + ADP-glucose (R00948, EC 2.7.7.27). Catalysed by glucose-1-phosphate adenylyltransferase: glgC (ACOJR9_08265).
  D-Glucose 1-phosphate => dTDP-glucose. dTTP + D-Glucose 1-phosphate <=> Diphosphate + dTDP-glucose (R02328, EC 2.7.7.24). Catalysed by glucose-1-phosphate thymidylyltransferase: rfbA (ACOJR9_16550).
  UDP-L-arabinose <=> UDP-L-arabinofuranose (R09009, EC 5.4.99.9). Catalysed by UDP-galactopyranose mutase: glf.
  D-Fructose => D-Fructose 6-phosphate. ATP + D-Fructose <=> ADP + D-Fructose 6-phosphate (R00760, EC 2.7.1.4). Catalysed by fructokinase: ACOJR9_17495.

The pathway described above: Amino sugar and nucleotide sugar metabolism - Alteromonas ulvae
KEGG pathway auv00520
Class: Metabolism > Glycan biosynthesis and metabolism

## Modules complete in this genome
  UDP-Glc biosynthesis, Glc => UDP-Glc (M00549)
  UDP-Gal biosynthesis, Gal => UDP-Gal (M00554)
  UDP-GlcNAc biosynthesis, prokaryotes, Fru-6P => UDP-GlcNAc (M00909)
  UDP-MurNAc biosynthesis, Fru-6P => UDP-MurNAc (M00995)
  UDP-GlcA/GalA biosynthesis, UDP-Glc => UDP-GlcA => UDP-GalA (M00999)
  UDP-Galf biosynthesis, UDP-Glc => UDP-Galf (M01004)
